Pyrimidine biosynthesis in Haploplasma axanthum NCTC10138

Genome GCF_900660745.1 (Mycoplasmota); 3 of 10 orthologous groups present.

- Adk, Adenylate kinase (COG0563; EC 2.7.4.3): EXC62_RS02260 (WP_162140228.1, 216 aa)
- PyrH, Uridylate kinase (COG0528; EC 2.7.4.22): EXC62_RS02985 (WP_026390893.1, 237 aa)
- PyrG, CTP synthase (UTP-ammonia lyase) (COG0504; EC 6.3.4.2): EXC62_RS02035 (WP_026390603.1, 524 aa)
Not found in this genome: PyrB (COG0540), PyrC (COG0418), AllB (COG0044), PyrD (COG0167), PyrE (COG0461), PyrF (COG0284), Ndk (COG0105)
